Organism: Neomonachus schauinslandi. Proteins placed by automatic annotation (unreviewed entries).

Sub-pathway: alpha-D-mannose 1-phosphate from D-fructose 6-phosphate
Step 1 of 2: mannose-6-phosphate isomerase (EC 5.3.1.8). Genes: MPI (A0A2Y9HCN2)
  D-mannose 6-phosphate = D-fructose 6-phosphate [RHEA:12356]
Step 2 of 2: phosphomannomutase (EC 5.4.2.8). Genes: PMM1 (A0A2Y9GV54), PMM2 (A0A2Y9HWP8)
  alpha-D-mannose 1-phosphate = D-mannose 6-phosphate [RHEA:11140]

Sub-pathway: GDP-alpha-D-mannose from alpha-D-mannose 1-phosphate (GTP route)
Step 1 of 1: mannose-1-phosphate guanylyltransferase (EC 2.7.7.13). Genes: GMPPB (A0A2Y9GTF7)
  alpha-D-mannose 1-phosphate + GTP + H(+) = GDP-alpha-D-mannose + diphosphate [RHEA:15229]

Pathway: GDP-alpha-D-mannose biosynthesis (nucleotide-sugar biosynthesis) in Neomonachus schauinslandi.
